Nitrogen metabolism in Fortiea contorta PCC 7126
Subsystem of EMBL GEMs Fortiea contorta PCC 7126, a genome-scale metabolic model of Fortiea contorta PCC 7126. It holds 10 reactions and 14 genes.
The model file names no subsystems; reactions are grouped by the subsystem or pathway that their identifiers have in BiGG, VMH, KEGG or MetaCyc, so a group may be only a fragment of its pathway.

1. Allantoinase, EC 3.5.2.5
   Allantoin + H2O -> Allantoate + H+  (cytosol)
   Genes: WP_017655810.1

2. L-glutamate ferredoxin oxidoreductase, EC 1.4.7.1
   2-Oxoglutarate + L-Glutamine + 2 H+ + 2 Reduced ferredoxin -> 2 L-Glutamate + 2 Oxidized ferredoxin  (cytosol)
   Genes: WP_017652900.1

3. GLYCL 2, EC 2.1.2.10
   CO2 + 5,10-Methylenetetrahydrofolate + NADH + Ammonium -> Glycine + NAD+ + 5,6,7,8-Tetrahydrofolate  (cytosol)
   Genes: WP_017652838.1

4. Carboxylic acid dissociation
   CO2 + H2O <-> Carbonic acid  (cytosol)
   Genes: WP_017651309.1

5. Ferredoxin-nitrate reductase, EC 1.7.7.2
   2 H+ + Nitrate + 2 Reduced ferredoxin -> H2O + Nitrite + 2 Oxidized ferredoxin  (cytosol)
   Genes: WP_040630155.1

6. Ferredoxin-Nitrite Reductase, EC 1.7.7.1
   8 H+ + Nitrite + 6 Reduced ferredoxin -> 2 H2O + Ammonium + 6 Oxidized ferredoxin  (cytosol)
   Genes: WP_017653159.1

7. Nitrogenase
   16 ATP + 16 H2O + 4 Ferredoxin (reduced form 4:2) + Nitrogen -> 16 ADP + 6 H+ + H2 + 2 Ammonium + 16 Phosphate + 4 Ferredoxin (oxidized form 4:2)  (cytosol)
   Genes: WP_017655946.1 and WP_017655953.1 and WP_017655954.1 and WP_017655995.1 and WP_017655997.1 and WP_017656044.1 and WP_026100526.1

8. Nitrite Reductase (Ubiquinole-8, periplasm)
   3 Ubiquinol-8 [cytosol] + 2 H+ [periplasm] + Nitrite [periplasm] -> 3 Ubiquinone-8 [cytosol] + 2 H2O [periplasm] + Ammonium [periplasm]

9. Nitrite Reductase (Menaquinole-8, periplasm)
   3 Menaquinol 8 [cytosol] + 2 H+ [periplasm] + Nitrite [periplasm] -> 3 Menaquinone 8 [cytosol] + 2 H2O [periplasm] + Ammonium [periplasm]

10. Ureidoglycolate hydrolase, EC 3.5.3.19
   2 H+ + H2O + (-)-Ureidoglycolate -> CO2 + Glyoxylate + 2 Ammonium  (cytosol)
   Genes: WP_017655767.1

Genes: WP_017655810.1, WP_017652900.1, WP_017652838.1, WP_017651309.1, WP_040630155.1, WP_017655946.1, WP_017655953.1, WP_017655954.1, WP_017655995.1, WP_017655997.1, WP_017656044.1, WP_026100526.1, WP_017653159.1, WP_017655767.1